Gut microbiome atlas model msp_0614: Pantothenate and CoA biosynthesis
Organism: unclassified Muribaculaceae (metagenomic species pangenome msp_0614)
12 reactions.
The model file names no subsystems; reactions are grouped by the subsystem or pathway that their identifiers have in BiGG, VMH, KEGG or MetaCyc, so a group may be only a fragment of its pathway.

- 2 Pyruvate + H+ => CO2 + ALCTT in the cytosol. 2-Acetolactate pyruvate-lyase (carboxylating) (EC 2.2.1.6, 4.1.3.18), no gene assigned.
- 2,3-Dihydroxy-isovalerate => H2O + 3-Methyl-2-oxobutanoate in the cytosol. 2,3-Dihydroxy-3-methylbutanoate hydro-lyase (EC 4.2.1.9), no gene assigned.
- H2O + 3-Methyl-2-oxobutanoate + 5-10-Methylenetetrahydrofolate <=> Tetrahydrofolate + 2-Dehydropantoate in the cytosol. 5,10-Methylenetetrahydrofolate:3-methyl-2-oxobutanoate (EC 2.1.2.11), no gene assigned.
- NADPH + H+ + 2-Dehydropantoate => NADP + Pantoate in the cytosol. (R)-Pantoate:NADP+ 2-oxidoreductase (EC 1.1.1.169), no gene assigned.
- ATP + Pantetheine => ADP + Phosphopantetheine in the cytosol. ATP:pantothenate 4'-phosphotransferase (EC 2.7.1.33, 2.7.1.34), no gene assigned.
- ATP + Phosphopantetheine <=> PPi + Dephospho-CoA in the cytosol. ATP:pantetheine-4'-phosphate adenylyltransferase (EC 2.7.7.3), no gene assigned.
- ATP + Dephospho-CoA => ADP + CoA in the cytosol. ATP:dephospho-CoA 3'-phosphotransferase (EC 2.7.1.24), no gene assigned.
- ATP + N-Pantothenoylcysteine <=> ADP + (R)-4'-Phosphopantothenoyl-L-cysteine in the cytosol. ATP:pantothenate 4'-phosphotransferase (EC 2.7.1.33), no gene assigned.
- H+ + (R)-4'-Phosphopantothenoyl-L-cysteine => CO2 + Phosphopantetheine in the cytosol. N-[(R)-4'-Phosphopantothenoyl]-L-cysteine carboxy-lyase (EC 4.1.1.36), no gene assigned.
- CoA + apo-ACP => Adenosine 3-5-bisphosphate + ACP in the cytosol. CoA:apo-[acyl-carrier-protein] pantetheinephosphotransferase (EC 2.7.8.7), no gene assigned.
- ATP + PAN => ADP + 4-phosphopantothenate in the cytosol. ATP:pantothenate 4'-phosphotransferase (EC 2.7.1.33), no gene assigned.
- CTP + L-Cysteine + 4-phosphopantothenate => PPi + CMP + (R)-4'-Phosphopantothenoyl-L-cysteine in the cytosol. phosphopantothenate-cysteine ligase (EC 6.3.2.5), no gene assigned.